UDP-N-acetyl-D-glucosamine biosynthesis II

Organism: Oryza punctata
Source: OpunctataCyc enzyme list, placed on PMN pathways by enzyme name (computationally predicted pathway/genome database)

Identifier: UDPNACETYLGALSYN-PWY
Synonyms: UDP-N-acetylgalactosamine biosynthesis; hexosamine biosynthetic pathway
Pathway class: UDP-N-acetyl-D-glucosamine Biosynthesis
Evidence in the reference record: computational

Summary (from the reference record of this pathway):
General Information: UDP-N-acetyl-α-D-glucosamine (UDP-GlcNAc) plays an important role in protein and lipid glycosylation in eukaryotes. The glycans on cell surface glycoproteins are instrumental for cell-cell or cell-matrix interactions, although their exact function is poorly understood [PMID 8278542]. Asn (N)-linked glycans (N-glycans) are components of most membrane-associated and secreted proteins in eukaryotic cells. N-glycans are assembled by the initial step of the transfer of a synthesized dolichol-linked oligosaccharide precursor en bloc to a nascent polypeptide chain in the endoplasmic reticulum (see dolichyl-diphosphooligosaccharide biosynthesis) [PMID 17138701]. UDP-GlcNAc also involves the generation of glycosylphosphatidylinositol linkers for anchoring a variety of cell surface molecules to the plasma membrane. Glycosylphosphatidylinositol assembly initiates with the transfer of GlcNAc from UDP-GlcNAc to an L-1-phosphatidyl-inositol (see reaction an L-1-phosphatidyl-inositol + UDP-N-acetyl-α-D-glucosamine = a 6-(N-acetyl-α-D-glucosaminyl)-1-phosphatidyl-1D-myo-inositol + UDP + H+) [PMID 15772281], which is catalyzed by O-linked N-acetylglucosamine transferases (OGTs). OGT activity is required during gametogenesis and embryogenesis [PMID 12136030]. Generation of UDP-GlcNAc is possible by both de novo synthesis (this pathway) and salvage pathways, and the respective enzymes have been identified. In Arabidopsis, enzymes have been predicted to catalyze all the steps of this pathway, but their catalytic activities remain to be ascertained.

Steps:
1. D-glucopyranose + ATP => D-glucopyranose 6-phosphate + ADP + H+ (EC 2.7.1.1, 2.7.1.2; GLUCOKIN-RXN)
   enzyme: hexokinase, encoded by OPUNC08G07730, OPUNC01G29130, OPUNC01G42480, OPUNC05G05330, OPUNC05G12470, OPUNC05G20740, OPUNC05G21150, OPUNC01G05620, OPUNC07G06140, OPUNC01G15340, OPUNC01G15360, OPUNC07G11370
2. α-D-glucose 6-phosphate <=> β-D-fructofuranose 6-phosphate (EC 5.3.1.9; PGLUCISOM-RXN)
   enzyme: glucose-6-phosphate isomerase, encoded by OPUNC08G06750, OPUNC08G16130, OPUNC09G11590, OPUNC03G32950, OPUNC06G09360
3. L-glutamine + β-D-fructofuranose 6-phosphate <=> L-glutamate + D-glucosamine 6-phosphate (EC 2.6.1.16; L-GLN-FRUCT-6-P-AMINOTRANS-RXN)
   no enzyme is linked to this step in the database
4. D-glucosamine 6-phosphate + acetyl-CoA => N-acetyl-D-glucosamine 6-phosphate + H+ + coenzyme A (EC 2.3.1.4; GLUCOSAMINEPNACETYLTRANS-RXN)
   enzyme: glucosamine-6-phosphate acetyltransferase, encoded by OPUNC09G13070, OPUNC02G27910
5. N-acetyl-D-glucosamine 6-phosphate => N-acetyl-α-D-glucosamine 1-phosphate (EC 5.4.2.3; PHOSACETYLGLUCOSAMINEMUT-RXN)
   enzyme: phosphoacetylglucosamine mutase, encoded by OPUNC03G22740, OPUNC05G10260, OPUNC05G10310, OPUNC07G05990, OPUNC07G11750, OPUNC07G11770
6. UTP + N-acetyl-α-D-glucosamine 1-phosphate + H+ => UDP-N-acetyl-α-D-glucosamine + diphosphate (EC 2.7.7.23; NAG1P-URIDYLTRANS-RXN)
   enzyme: N-acetylglucosamine-1-phosphate uridyltransferase, encoded by OPUNC08G05840, OPUNC04G22610, OPUNC01G05850, OPUNC05G22940

Genes (29): OPUNC08G07730, OPUNC01G29130, OPUNC01G42480, OPUNC05G05330, OPUNC05G12470, OPUNC05G20740, OPUNC05G21150, OPUNC01G05620, OPUNC07G06140, OPUNC01G15340, OPUNC01G15360, OPUNC07G11370, OPUNC08G06750, OPUNC08G16130, OPUNC09G11590, OPUNC03G32950, OPUNC06G09360, OPUNC09G13070, OPUNC02G27910, OPUNC03G22740, OPUNC05G10260, OPUNC05G10310, OPUNC07G05990, OPUNC07G11750, OPUNC07G11770, OPUNC08G05840, OPUNC04G22610, OPUNC01G05850, OPUNC05G22940
